NAD(+) biosynthesis in Eremothecium cymbalariae DBVPG#7215

Class: Cofactor biosynthesis. Proteins placed by automatic annotation (unreviewed entries).

Sub-pathway: NAD(+) from nicotinamide D-ribonucleotide
Step 1 of 1: nicotinamide-nucleotide adenylyltransferase (EC 2.7.7.1). Genes: Ecym_1033 (G8JM31)
  beta-nicotinamide D-ribonucleotide + ATP + H(+) = diphosphate + NAD(+) [RHEA:21360]

Sub-pathway: nicotinate D-ribonucleotide from nicotinate
Step 1 of 1: nicotinate phosphoribosyltransferase (EC 6.3.4.21). Genes: Ecym_8310 (G8JXL4)
  5-phospho-alpha-D-ribose 1-diphosphate + nicotinate + ATP + H2O = nicotinate beta-D-ribonucleotide + ADP + phosphate + diphosphate [RHEA:36163]

Sub-pathway: quinolinate from L-kynurenine
Step 1 of 3: kynurenine 3-monooxygenase (EC 1.14.13.9). Genes: BNA4 (Ecym_7125, G8JVW0)
  L-kynurenine + NADPH + O2 + H(+) = 3-hydroxy-L-kynurenine + NADP(+) + H2O [RHEA:20545]
Step 2 of 3: kynureninase (EC 3.7.1.3). Genes: BNA5 (Ecym_4151, G8JT75)
  3-hydroxy-L-kynurenine + H2O = 3-hydroxyanthranilate + L-alanine + H(+) [RHEA:25143]
  L-kynurenine + H2O = anthranilate + L-alanine + H(+) [RHEA:16813]
Step 3 of 3: 3-hydroxyanthranilate 3,4-dioxygenase (EC 1.13.11.6). Genes: BNA1 (Ecym_7384, G8JWJ5)
  3-hydroxyanthranilate + O2 = (2Z,4Z)-2-amino-3-carboxymuconate 6-semialdehyde [RHEA:17953]

Sub-pathway: nicotinate D-ribonucleotide from quinolinate
Step 1 of 1: nicotinate-nucleotide diphosphorylase (carboxylating) (EC 2.4.2.19). Genes: Ecym_2592 (G8JQH4)
  nicotinate beta-D-ribonucleotide + CO2 + diphosphate = quinolinate + 5-phospho-alpha-D-ribose 1-diphosphate + 2 H(+) [RHEA:12733]

Sub-pathway: deamido-NAD(+) from nicotinate D-ribonucleotide
Step 1 of 1: nicotinate-nucleotide adenylyltransferase (EC 2.7.7.18); nicotinamide-nucleotide adenylyltransferase (EC 2.7.7.1). Genes: Ecym_7352 (G8JWG6)
  nicotinate beta-D-ribonucleotide + ATP + H(+) = deamido-NAD(+) + diphosphate [RHEA:22860]
  beta-nicotinamide D-ribonucleotide + ATP + H(+) = diphosphate + NAD(+) [RHEA:21360]

Sub-pathway: NAD(+) from deamido-NAD(+) (L-Gln route)
Step 1 of 1: NAD(+) synthase (glutamine-hydrolyzing) (EC 6.3.5.1). Genes: Ecym_8175 (G8JX87)
  deamido-NAD(+) + L-glutamine + ATP + H2O = L-glutamate + AMP + diphosphate + NAD(+) + H(+) [RHEA:24384]
